Pathway: Acarbose and validamycin biosynthesis - Williamsia herbipolensis
KEGG pathway whr00525
Organism: Williamsia herbipolensis (Prokaryotes > Bacteria > Actinomycetota > Williamsia)
Genes are placed on KEGG's reference pathway by orthology. The organism may not use every step.
Class: Metabolism > Biosynthesis of other secondary metabolites

## Reactions
  D-Glucose 1-phosphate => dTDP-glucose. dTTP + D-Glucose 1-phosphate <=> Diphosphate + dTDP-glucose (R02328, EC 2.7.7.24). Catalysed by glucose-1-phosphate thymidylyltransferase: rfbA (OG579_15830).
  dTDP-glucose => dTDP-4-oxo-6-deoxy-D-glucose. dTDP-glucose <=> dTDP-4-oxo-6-deoxy-D-glucose + H2O (R06513, EC 4.2.1.46). Catalysed by dTDP-glucose 4,6-dehydratase: rfbB (OG579_15825).
